EMBL GEMs Plesiocystis pacifica SIR 1: Purine and Pyrimidine Biosynthesis
Organism: Plesiocystis pacifica SIR 1
22 reactions and 23 genes.
The model file names no subsystems; reactions are grouped by the subsystem or pathway that their identifiers have in BiGG, VMH, KEGG or MetaCyc, so a group may be only a fragment of its pathway.

reaction | equation | compartment | EC | gene rule | PMID
ADSS: Adenylosuccinate synthase | L-Aspartate + GTP + IMP -> N6-(1,2-Dicarboxyethyl)-AMP + GDP + 2 H+ + Phosphate | cytosol | 6.3.4.4 | WP_006970048.1 | -
ADSL1r: Adenylsuccinate lyase | N6-(1,2-Dicarboxyethyl)-AMP <-> AMP + Fumarate | cytosol | 4.3.2.2 | WP_006971597.1 | -
ADSL2r: Adenylosuccinate lyase | (S)-2-[5-Amino-1-(5-phospho-D-ribosyl)imidazole-4-carboxamido]succinate <-> 5-Amino-1-(5-Phospho-D-ribosyl)imidazole-4-carboxamide + Fumarate | cytosol | 4.3.2.2 | WP_006971597.1 | -
AICART: Phosphoribosylaminoimidazolecarboxamide formyltransferase | 10-Formyltetrahydrofolate + 5-Amino-1-(5-Phospho-D-ribosyl)imidazole-4-carboxamide <-> 5-Formamido-1-(5-phospho-D-ribosyl)imidazole-4-carboxamide + 5,6,7,8-Tetrahydrofolate | cytosol | 2.1.2.3 | WP_086001041.1 | -
IMPC: IMP cyclohydrolase | H2O + IMP <-> 5-Formamido-1-(5-phospho-D-ribosyl)imidazole-4-carboxamide | cytosol | 3.5.4.10 | WP_086001041.1 | -
GARFT: Phosphoribosylglycinamide formyltransferase | 10-Formyltetrahydrofolate + N1-(5-Phospho-D-ribosyl)glycinamide <-> N2-Formyl-N1-(5-phospho-D-ribosyl)glycinamide + H+ + 5,6,7,8-Tetrahydrofolate | cytosol | 2.1.2.2 | WP_006972108.1 | -
PRFGS: Phosphoribosylformylglycinamidine synthase | ATP + N2-Formyl-N1-(5-phospho-D-ribosyl)glycinamide + L-Glutamine + H2O -> ADP + 2-(Formamido)-N1-(5-phospho-D-ribosyl)acetamidine + L-Glutamate + H+ + Phosphate | cytosol | 6.3.5.3 | WP_006971164.1 and WP_086001217.1 | -
PRAIS: Phosphoribosylaminoimidazole synthase | ATP + 2-(Formamido)-N1-(5-phospho-D-ribosyl)acetamidine -> ADP + 5-amino-1-(5-phospho-D-ribosyl)imidazole + 2 H+ + Phosphate | cytosol | 6.3.3.1 | WP_006971814.1 | -
AIRC2: Phosphoribosylaminoimidazole carboxylase | 5-amino-1-(5-phospho-D-ribosyl)imidazole + ATP + Bicarbonate -> 5-phosphoribosyl-5-carboxyaminoimidazole + ADP + H+ + Phosphate | cytosol | 6.3.4.18 | WP_006969395.1 | -
AIRC3: Phosphoribosylaminoimidazole carboxylase (mutase rxn) | 5-amino-1-(5-phospho-D-ribosyl)imidazole-4-carboxylate <-> 5-phosphoribosyl-5-carboxyaminoimidazole | cytosol | 5.4.99.18 | WP_006969395.1 | -
ASPCT: Aspartate carbamoyltransferase | L-Aspartate + Carbamoyl phosphate -> N-Carbamoyl-L-aspartate + H+ + Phosphate | cytosol | 2.1.3.2 | WP_006970191.1 | -
DHORTS: Dihydroorotase | (S)-Dihydroorotate + H2O <-> N-Carbamoyl-L-aspartate + H+ | cytosol | 3.5.2.3 | WP_006970191.1 or WP_006975752.1 | -
CTPS2: CTP synthase (glutamine) | ATP + L-Glutamine + H2O + UTP -> ADP + CTP + L-Glutamate + 2 H+ + Phosphate | cytosol | 6.3.4.2 | WP_006971495.1 | -
DHORD5: Dihydroorotic acid (menaquinone-8) | (S)-Dihydroorotate + Menaquinone 8 -> Menaquinol 8 + Orotate | cytosol | - | WP_006970086.1 and WP_006970087.1 | -
ORPT: Orotate phosphoribosyltransferase | Orotidine 5'-phosphate + Diphosphate <-> Orotate + 5-Phospho-alpha-D-ribose 1-diphosphate | cytosol | 2.4.2.10 | WP_006971155.1 | -
GLUPRT: Glutamine phosphoribosyldiphosphate amidotransferase | L-Glutamine + H2O + 5-Phospho-alpha-D-ribose 1-diphosphate -> L-Glutamate + Diphosphate + 5-Phospho-beta-D-ribosylamine | cytosol | 2.4.2.14 | WP_006976802.1 | -
PRAGSr: Phosphoribosylglycinamide synthase | ATP + Glycine + 5-Phospho-beta-D-ribosylamine <-> ADP + N1-(5-Phospho-D-ribosyl)glycinamide + H+ + Phosphate | cytosol | 6.3.4.13 | WP_006970051.1 or WP_006971814.1 | -
IMPD: IMP dehydrogenase | H2O + IMP + Nicotinamide adenine dinucleotide -> H+ + Nicotinamide adenine dinucleotide - reduced + Xanthosine 5'-phosphate | cytosol | 1.1.1.205 | WP_006970425.1 or WP_006972409.1 or WP_006976276.1 or WP_006977292.1 | -
GMPS: GMP synthase | ATP + Ammonium + Xanthosine 5'-phosphate -> AMP + GMP + 2 H+ + Diphosphate | cytosol | 6.3.5.2 | WP_006977291.1 | -
GMPS2: GMP synthase | ATP + L-Glutamine + H2O + Xanthosine 5'-phosphate -> AMP + L-Glutamate + GMP + 2 H+ + Diphosphate | cytosol | 6.3.5.2 | WP_006977291.1 | -
OMPDC: Orotidine-5'-phosphate decarboxylase | H+ + Orotidine 5'-phosphate -> CO2 + UMP | cytosol | 4.1.1.23 | WP_006969665.1 | -
PRASCSi: Phosphoribosylaminoimidazolesuccinocarboxamide synthase | 5-amino-1-(5-phospho-D-ribosyl)imidazole-4-carboxylate + L-Aspartate + ATP -> (S)-2-[5-Amino-1-(5-phospho-D-ribosyl)imidazole-4-carboxamido]succinate + ADP + H+ + Phosphate | cytosol | 6.3.2.6 | WP_006976801.1 | -